Organism: Sulfitobacter marinus. Proteins placed by automatic annotation (unreviewed entries).

Member: UDP-glucose 4-epimerase (EC 5.1.3.2). Genes: SAMN04488040_1958 (A0A1I6SZX3)
  UDP-alpha-D-glucose = UDP-alpha-D-galactose [RHEA:22168]

Pathway: galactose metabolism (carbohydrate metabolism) in Sulfitobacter marinus.
